Salicylic acid signaling

Organism: Oryza sativa Indica Group
Source: Plant Reactome R-OSI-6788019

Inferred computationally, by protein orthology, from the curated rice pathway; names of forms and residue numbers follow that pathway's proteins.

Part of: Hormone signaling, transport, and metabolism

Steps (the source gives no order; links and order are inferred where one step's product is used by another):

1. NPR1/NH1 activated by SA and Cu2+
Equation: Cu2+ + ST + BGIOSGA002207 → activated NPR1/NH1
Compartment: cytosol
Where:
  ST = salicylate
  activated NPR1/NH1 = complex of Cu2+, ST, BGIOSGA002207
Followed by: step 2

2. Nuclear uptake of activated NPR1/NH1
Equation: activated NPR1/NH1 [cytosol] → activated NPR1/NH1 [nucleoplasm]
Followed by: step 3

3. TGA2/4 like binds activated NPR1/NH1
Equation: activated NPR1/NH1 + TGA2/4 like → TGA/activated NPR1
Compartment: nucleoplasm
Where:
  TGA2/4 like = any of BGIOSGA010850, BGIOSGA000624, BGIOSGA026428, BGIOSGA000451, BGIOSGA019942, BGIOSGA034480, BGIOSGA036617
  TGA/activated NPR1 = complex of activated NPR1/NH1, TGA2/4 like
Followed by: step 4

4. SSN2 binds TGA/activated NPR1
Equation: BGIOSGA023978 + TGA/activated NPR1 → TGA/NPR1/SSN2 complex
Compartment: nucleoplasm
Where:
  TGA/NPR1/SSN2 complex = complex of TGA/activated NPR1, BGIOSGA023978

5. Formation of EDS1/PAD4 complex
Equation: BGIOSGA025495 + BGIOSGA030701 → EDS1/PAD4 complex
Compartment: cytosol
Positive regulators: ST
Where:
  EDS1/PAD4 complex = complex of BGIOSGA025495, BGIOSGA030701
Followed by: step 6

6. Nuclear uptake of EDs1/PAD4 complex
Equation: EDS1/PAD4 complex [cytosol] → EDS1/PAD4 complex [nucleoplasm]
Followed by: step 7

7. Transcription of ICS1(Os09g0361500)
Outputs: BGIOSGA030594
Compartment: nucleoplasm
Positive regulators: activated CaM/CBP60g/SARD1 complex | EDS1/PAD4 complex | CPK5/Ca2+/WRKY complex
Inhibited by: activated CaM/CBP60a complex
Where:
  activated CaM/CBP60g/SARD1 complex = complex of CBP60g putative, SARD1 putative, CaM/Ca2+
  CBP60g putative = any of BGIOSGA013659, BGIOSGA033582, BGIOSGA002640, BGIOSGA036047, BGIOSGA037580, BGIOSGA007030
  SARD1 putative = any of BGIOSGA002720, BGIOSGA030488
  CaM/Ca2+ = complex of Ca2+, Ghost homologue of CaM
  activated CaM/CBP60a complex = complex of CBP60a, CaM/Ca2+
  CBP60a = any of BGIOSGA009538, BGIOSGA012944
  CPK5/Ca2+/WRKY complex = complex of CPK5/Ca2+ complex, WRKY
  CPK5/Ca2+ complex = complex of BGIOSGA008829, Ca2+
  WRKY = any of BGIOSGA020371, BGIOSGA020778

8. Transcription of WRKY 13
Outputs: BGIOSGA000826
Compartment: nucleoplasm
Positive regulators: WRKY45-2
Followed by: step 9

9. Transcription of WRKY 45
Outputs: WRKY45-2
Compartment: nucleoplasm
Inhibited by: BGIOSGA000826
Followed by: step 8

10. Transcription of WRKY42
Outputs: BGIOSGA008165
Compartment: nucleoplasm
Followed by: step 11

11. Transcription of JAZ8 like
Outputs: JAZ8 like
Compartment: nucleoplasm
Inhibited by: BGIOSGA008165
Where:
  JAZ8 like = any of BGIOSGA029796, TIFY10C, TI11D

12. Cu2+ Salicylic acid activate NPR3/NPR4
Equation: NPR3 like/NPR4 like + Cu2+ + ST → activated NPR3/NPR4
Compartment: cytosol
Where:
  NPR3 like/NPR4 like = any of BGIOSGA004522, BGIOSGA010095
  activated NPR3/NPR4 = complex of Cu2+, ST, NPR3 like/NPR4 like
Followed by: step 13

13. Proteasomal degradation of OsNH1/NPR1 like
Inputs: BGIOSGA002207
Compartment: cytosol
Positive regulators: activated NPR3/NPR4

14. SA binds and activates OsMPK6
Equation: ST + BGIOSGA033350 → activated MPK6
Compartment: cytosol
Where:
  activated MPK6 = complex of ST, BGIOSGA033350
Followed by: step 15

15. Phosphorylation of WRKY 45
Equation: WRKY45-2 → Phosphorylated WRKY 45
Compartment: cytosol
Positive regulators: activated MPK6

16. Transcription of OSNAC4
Outputs: BGIOSGA000598
Compartment: nucleoplasm

17. Transcription of HSF1
Outputs: BGIOSGA016941
Compartment: nucleoplasm

18. Transcription of WRKY62
Outputs: WRKY62
Compartment: nucleoplasm
Positive regulators: Phosphorylated WRKY 45

19. Transcription of WRKY 76
Outputs: WRKY76
Compartment: nucleoplasm

20. SNI1 dissociates from CBNAC
Equation: SNI1/CBNAC complex → CBNAC like + BGIOSGA006606
Compartment: nucleoplasm
Where:
  SNI1/CBNAC complex = complex of CBNAC like, BGIOSGA006606
  CBNAC like = any of BGIOSGA027623, BGIOSGA022116

21. proteosomal degradation of WRKY45
Inputs: WRKY45-2
Compartment: cytosol

22. Homologous recombination DNA repair (BRCA2A like)
Equation: BGIOSGA002327 + DNA breakage → Homologous recombination/ DNA repair
Compartment: nucleoplasm

23. Homologous recombiantion DNA repair (RAD51)
Equation: BGIOSGA037430 + DNA breakage → Homologous recombination/ DNA repair
Compartment: nucleoplasm
Positive regulators: salicylate

Participating genes (43): BGIOSGA000451, BGIOSGA000598, BGIOSGA000624, BGIOSGA000826, BGIOSGA002207, BGIOSGA002327, BGIOSGA002640, BGIOSGA002720, BGIOSGA004522, BGIOSGA006606, BGIOSGA007030, BGIOSGA008165, BGIOSGA008829, BGIOSGA009538, BGIOSGA010095, BGIOSGA010850, BGIOSGA012944, BGIOSGA013659, BGIOSGA016941, BGIOSGA019942, BGIOSGA020371, BGIOSGA020778, BGIOSGA022116, BGIOSGA023978, BGIOSGA025495, BGIOSGA026428, BGIOSGA027623, BGIOSGA029796, BGIOSGA030488, BGIOSGA030594, BGIOSGA030701, BGIOSGA033350, BGIOSGA033582, BGIOSGA034480, BGIOSGA036047, BGIOSGA036617, BGIOSGA037430, BGIOSGA037580, TI11D, TIFY10C, WRKY45-2, WRKY62, WRKY76